Naphthalene degradation in unclassified Acidaminococcaceae (metagenomic species pangenome msp_0869)
Subsystem of Gut microbiome atlas model msp_0869, a genome-scale metabolic model of unclassified Acidaminococcaceae (metagenomic species pangenome msp_0869). It holds 5 reactions.
The model file names no subsystems; reactions are grouped by the subsystem or pathway that their identifiers have in BiGG, VMH, KEGG or MetaCyc, so a group may be only a fragment of its pathway.

1. salicylate,NADH:oxygen oxidoreductase, EC 1.14.13.1
   NADH + O2 + 2 H+ + 3-Methylsalicylate => H2O + NAD + CO2 + 3-Methylcatechol  (cytosol)

2. alcohol:NAD+ oxidoreductase, EC 1.1.1.1
   NADH + H+ + 1-Naphthaldehyde => NAD + 1-Naphthalenemethanol  (cytosol)

3. alcohol:NAD+ oxidoreductase, EC 1.1.1.1
   NADH + H+ + 2-Naphthaldehyde => NAD + (2-Naphthyl)methanol  (cytosol)

4. salicylate,NADH:oxygen oxidoreductase, EC 1.14.13.1
   NADH + O2 + 2 H+ + 4-Hydroxymethylsalicylate => H2O + NAD + CO2 + 4-Hydroxymethylcatechol  (cytosol)

5. salicylate,NADH:oxygen oxidoreductase, EC 1.14.13.1
   NADH + O2 + 2 H+ + m-Cresotic acid => H2O + NAD + CO2 + 4-Methylcatechol  (cytosol)